# Proteasome - Aspergillus luchuensis
KEGG pathway aluc03050
Organism: Aspergillus luchuensis (Eukaryotes > Fungi > Ascomycetes > Eurotiomycetes)
Derived from the reference map by orthology, which does not show that the pathway is active here.
Class: Genetic Information Processing > Folding, sorting and degradation

## Genes
* RPN3 (AKAW2_80894A): 26S proteasome non-ATPase regulatory subunit [K03033]
* NAS2 (AKAW2_51785S): putative 26S proteasome regulatory subunit [K06693]
* AKAW2_80829A: uncharacterized protein [K03035]
* RPN6 (AKAW2_31112S): 26S proteasome regulatory subunit rpn6 [K03036]
* AKAW2_80231S: uncharacterized protein [K03037]
* RPN8 (AKAW2_11280A): proteasome regulatory particle subunit [K03038]
* RPN9 (AKAW2_51862S): 26S proteasome regulatory subunit [K03039]
* RPN11 (AKAW2_11479A): multicatalytic endopeptidase [K03030]
* RPN12 (AKAW2_70188A): regulatory particle non-ATPase [K03031]
* AKAW2_30767S: uncharacterized protein [K10881]
* AKAW2_60406S: uncharacterized protein [K03029]
* RPN1 (AKAW2_31283S): proteasome regulatory particle base subunit [K03028]
* RPN2 (AKAW2_51354S): proteasome regulatory particle base subunit [K03032]
* AKAW2_30686S: uncharacterized protein [K06691]
* RPT1 (AKAW2_11057S): 26S proteasome regulatory subunit 7 [K03061]
* RPT2 (AKAW2_70951A): ATPase of 26S proteasome regulatory subunit 4 [K03062]
* RPT6 (AKAW2_40706S): 26S proteasome regulatory subunit 8 [K03066]
* RPT4 (AKAW2_31014S): 26S proteasome subunit rpt4 [K03064]
* RPT5 (AKAW2_31098A): 26S proteasome regulatory subunit 6A [K03065]
* RPT3 (AKAW2_10591S): 26S proteasome regulatory subunit 6B [K03063]
* AKAW2_51507A: uncharacterized protein [K06699]
* SCL1 (AKAW2_10580A): proteasome subunit YC7alpha/Y8 (protease YscE subunit 7) [K02730; EC 3.4.25.1]
* PRE8 (AKAW2_11953S): proteasome subunit alpha type-2 [K02726; EC 3.4.25.1]
* AKAW2_80598A: uncharacterized protein [K02728; EC 3.4.25.1]
* PRE6 (AKAW2_10910S): proteasome subunit alpha type-4 [K02731; EC 3.4.25.1]
* PUP2 (AKAW2_21330A): proteasome component pup2 [K02729; EC 3.4.25.1]
* AKAW2_60634S: uncharacterized protein [K02725; EC 3.4.25.1]
* AKAW2_30969A: uncharacterized protein [K02727; EC 3.4.25.1]
* PRE3 (AKAW2_20090S): proteasome subunit beta type-1 [K02738; EC 3.4.25.1]
* PUP1 (AKAW2_80420A): proteasome core particle subunit beta 2 [K02739; EC 3.4.25.1]
* PUP3 (AKAW2_51210A): proteasome core particle subunit beta 3 [K02735; EC 3.4.25.1]
* PRE1 (AKAW2_51219S): proteasome subunit beta type-4 [K02734; EC 3.4.25.1]
* PRE2 (AKAW2_80152S): proteasome subunit beta type-5 [K02737; EC 3.4.25.1]
* PRE7 (AKAW2_30979A): proteasome subunit beta type-6 [K02732; EC 3.4.25.1]
* PRE4 (AKAW2_30981S): proteasome subunit beta type-7 [K02736; EC 3.4.25.1]
* AKAW2_41067S: uncharacterized protein [K11599]
